Ribosome biogenesis in eukaryotes - Comamonas piscis
KEGG pathway cpis03008
Organism: Comamonas piscis (Prokaryotes > Bacteria > Betaproteobacteria > Comamonas)
Derived from the reference map by orthology, which does not show that the pathway is active here.
Only part of this genome's gene assignments is listed here.
Class: Genetic Information Processing > Translation

[Genes]
  rnc (HS961_07700): ribonuclease III [K03685; EC 3.1.26.3]
  orn (HS961_20000): oligoribonuclease [K13288; EC 3.1.-.-]
